Organism: Cucumis sativus L.
Source: MapMan bin assignment (PLAZA 5.0)

Catalytic component SEC11 (3):
CsaV3_4G001480, CsaV3_2G002780, CsaV3_7G032500

Component SPCs1 (1):
CsaV3_5G030350

Component SPCs2 (1):
CsaV3_5G008920

Component SPCs3 (2):
CsaV3_1G039080 CsaV3_2G005090

MapMan bin: Protein modification > targeting peptide maturation > endomembrane system > SPC endoplasmic signal peptidase complex
Identifier: 18.11.1.1
Parent bin: Protein modification > targeting peptide maturation > endomembrane system
Child terms with annotated genes: Protein modification > targeting peptide maturation > endomembrane system > SPC endoplasmic signal peptidase complex > catalytic component SEC11 (3); Protein modification > targeting peptide maturation > endomembrane system > SPC endoplasmic signal peptidase complex > component SPCs1 (1); Protein modification > targeting peptide maturation > endomembrane system > SPC endoplasmic signal peptidase complex > component SPCs2 (1); Protein modification > targeting peptide maturation > endomembrane system > SPC endoplasmic signal peptidase complex > component SPCs3 (2)
